D-alanine biosynthesis in Cognatiluteimonas weifangensis

Class: Amino-acid biosynthesis. Proteins placed by automatic annotation (unreviewed entries).

Sub-pathway: D-alanine from L-alanine
Step 1 of 1: alanine racemase (EC 5.1.1.1). Genes: alr (D0Y53_05985, A0A372DP38)
  L-alanine = D-alanine [RHEA:20249]
